EMBL GEMs Shewanella pealeana ATCC 700345: Membrane Lipid Metabolism
Organism: Shewanella pealeana ATCC 700345
57 reactions and 36 genes.
The model file names no subsystems; reactions are grouped by the subsystem or pathway that their identifiers have in BiGG, VMH, KEGG or MetaCyc, so a group may be only a fragment of its pathway.

reaction | equation | compartment | EC | gene rule | PMID
ACOAD1f: Acyl-CoA dehydrogenase (butanoyl-CoA) | Butanoyl-CoA + FAD ⇌ Crotonoyl-CoA + FADH2 | cytosol | 1.3.99.3 | WP_012155095.1 or WP_012155378.1 or WP_012155411.1 or WP_012155572.1 or WP_012155627.1 or WP_012156007.1 or WP_012157227.1 | -
ECOAH1: 3-hydroxyacyl-CoA dehydratase (3-hydroxybutanoyl-CoA) | (S)-3-Hydroxybutanoyl-CoA ⇌ Crotonoyl-CoA + H2O | cytosol | 4.2.1.55 | WP_012153295.1 or WP_012155372.1 or WP_012155824.1 or WP_012156006.1 or WP_041411468.1 | -
ACOAD2f: Acyl-CoA dehydrogenase (hexanoyl-CoA) | FAD + Hexanoyl-CoA (n-C6:0CoA) ⇌ FADH2 + Trans-Hex-2-enoyl-CoA | cytosol | 1.3.99.3 | WP_012155095.1 or WP_012155378.1 or WP_012155411.1 or WP_012155572.1 or WP_012155627.1 or WP_012156007.1 or WP_012157227.1 | -
ECOAH2: 3-hydroxyacyl-CoA dehydratase (3-hydroxyhexanoyl-CoA) | (S)-3-Hydroxyhexanoyl-CoA ⇌ H2O + Trans-Hex-2-enoyl-CoA | cytosol | 4.2.1.74 | WP_012153295.1 or WP_012155372.1 or WP_012155824.1 or WP_012156006.1 or WP_041411468.1 | -
ACOAD3f: Acyl-CoA dehydrogenase (octanoyl-CoA) | FAD + Octanoyl-CoA (n-C8:0CoA) ⇌ FADH2 + Trans-Oct-2-enoyl-CoA | cytosol | 1.3.99.3 | WP_012155095.1 or WP_012155378.1 or WP_012155411.1 or WP_012155572.1 or WP_012155627.1 or WP_012156007.1 or WP_012157227.1 | -
ECOAH3: 3-hydroxyacyl-CoA dehydratase (3-hydroxyoctanoyl-CoA) | (S)-3-Hydroxyoctanoyl-CoA ⇌ H2O + Trans-Oct-2-enoyl-CoA | cytosol | 4.2.1.74 | WP_012153295.1 or WP_012155372.1 or WP_012155824.1 or WP_012156006.1 or WP_041411468.1 | -
ACOAD5f: Acyl-CoA dehydrogenase (dodecanoyl-CoA) | Dodecanoyl-CoA (n-C12:0CoA) + FAD → Trans-Dodec-2-enoyl-CoA + FADH2 | cytosol | 1.3.99.3 | WP_012155095.1 or WP_012155378.1 or WP_012155411.1 or WP_012155572.1 or WP_012155627.1 or WP_012156007.1 or WP_012157227.1 | -
ECOAH5: 3-hydroxyacyl-CoA dehydratase (3-hydroxydodecanoyl-CoA) | (S)-3-Hydroxydodecanoyl-CoA ⇌ Trans-Dodec-2-enoyl-CoA + H2O | cytosol | 4.2.1.74 | WP_012153295.1 or WP_012155372.1 or WP_012155824.1 or WP_012156006.1 or WP_041411468.1 | -
ACOAD6f: Acyl-CoA dehydrogenase (tetradecanoyl-CoA) | FAD + Tetradecanoyl-CoA (n-C14:0CoA) ⇌ FADH2 + Trans-Tetradec-2-enoyl-CoA | cytosol | 1.3.99.3 | WP_012155095.1 or WP_012155378.1 or WP_012155411.1 or WP_012155572.1 or WP_012155627.1 or WP_012156007.1 or WP_012157227.1 | -
CTECOAI6: 3-cis-2-trans-enoyl-CoA isomerase | Tetradecenoyl-CoA (n-C14:1CoA) ⇌ Trans-Tetradec-2-enoyl-CoA | cytosol | 5.3.3.8 | WP_012153295.1 or WP_012155372.1 or WP_012155632.1 or WP_012156006.1 or WP_041411468.1 | -
ECOAH6: 3-hydroxyacyl-CoA dehydratase (3-hydroxytetradecanoyl-CoA) | (S)-3-Hydroxytetradecanoyl-CoA ⇌ H2O + Trans-Tetradec-2-enoyl-CoA | cytosol | 4.2.1.74 | WP_012153295.1 or WP_012155372.1 or WP_012155824.1 or WP_012156006.1 or WP_041411468.1 | -
ACOAD8f: Acyl-CoA dehydrogenase (octadecanoyl-CoA) | FAD + Stearoyl-CoA (n-C18:0CoA) ⇌ FADH2 + Trans-Octadec-2-enoyl-CoA | cytosol | - | WP_012155095.1 or WP_012155378.1 or WP_012155411.1 or WP_012155627.1 or WP_012156007.1 or WP_012157227.1 | -
CTECOAI8: 3-cis-2-trans-enoyl-CoA isomerase | Octadecenoyl-CoA (n-C18:1CoA) ⇌ Trans-Octadec-2-enoyl-CoA | cytosol | 5.3.3.8 | WP_012153295.1 or WP_012155372.1 or WP_012155632.1 or WP_012156006.1 or WP_041411468.1 | -
ECOAH8: 3-hydroxyacyl-CoA dehydratase (3-hydroxyoctadecanoyl-CoA) | (S)-3-Hydroxyoctadecanoyl-CoA ⇌ H2O + Trans-Octadec-2-enoyl-CoA | cytosol | 4.2.1.134 | WP_012153295.1 or WP_012155372.1 or WP_012155824.1 or WP_012156006.1 or WP_041411468.1 | -
CTECOAI7: 3-cis-2-trans-enoyl-CoA isomerase | Hexadecenoyl-CoA (n-C16:1CoA) ⇌ Trans-Hexadec-2-enoyl-CoA | cytosol | 5.3.3.8 | WP_012153295.1 or WP_012155372.1 or WP_012155632.1 or WP_012156006.1 or WP_041411468.1 | -
ACOAD7f: Acyl-CoA dehydrogenase (hexadecanoyl-CoA) | FAD + Palmitoyl-CoA (n-C16:0CoA) ⇌ FADH2 + Trans-Hexadec-2-enoyl-CoA | cytosol | 1.3.99.3 | WP_012155095.1 or WP_012155378.1 or WP_012155411.1 or WP_012155572.1 or WP_012155627.1 or WP_012156007.1 or WP_012157227.1 | -
ECOAH7: 3-hydroxyacyl-CoA dehydratase (3-hydroxyhexadecanoyl-CoA) | (S)-3-Hydroxyhexadecanoyl-CoA ⇌ H2O + Trans-Hexadec-2-enoyl-CoA | cytosol | 4.2.1.74 | WP_012153295.1 or WP_012155372.1 or WP_012155824.1 or WP_012156006.1 or WP_041411468.1 | -
PASYN_EC: Phosphatidic acid synthase (Ecoli) | Glycerol 3-phosphate + 0.14 Cis-hexadec-9-enoyl-[acyl-carrier protein] (n-C16:1) + 0.04 Myristoyl-ACP (n-C14:0ACP) + Cis-octadec-11-enoyl-[acyl-carrier protein] (n-C18:1) + 0.72 Palmitoyl-ACP (n-C16:0ACP) + 0.1 Cis-tetradec-7-enoyl-[acyl-carrier protein] (n-C14:1) → 2 Acyl carrier protein + 0.02 Phosphatidate (E.coli) | cytosol | - | WP_012156906.1 and WP_012157186.1 | -
ACOATA: Acetyl-CoA ACP transacylase | Acyl carrier protein + Acetyl-CoA ⇌ Acetyl-ACP + CoA | cytosol | 2.3.1.86 | WP_012154944.1 or WP_012155724.1 or WP_012157091.1 or WP_012157094.1 or WP_041411358.1 or (WP_011496723.1 and WP_012155724.1) | -
KAS14: Beta-ketoacyl-ACP synthase | Acetyl-ACP + H+ + Malonyl-[acyl-carrier protein] → Acyl carrier protein + Acetoacetyl-ACP + CO2 | cytosol | 2.3.1.86 | WP_012154944.1 or WP_012155721.1 or WP_012157091.1 or WP_012157094.1 or WP_041411358.1 | -
MCOATA: Malonyl-CoA-ACP transacylase | Acyl carrier protein + Malonyl-CoA ⇌ CoA + Malonyl-[acyl-carrier protein] | cytosol | 2.3.1.86 | WP_012155723.1 or (WP_011496723.1 and WP_012155723.1) | -
KAS15: Beta-ketoacyl-ACP synthase (2) | Acetyl-CoA + H+ + Malonyl-[acyl-carrier protein] → Acetoacetyl-ACP + CO2 + CoA | cytosol | 2.3.1.180 | WP_012154944.1 or WP_012155724.1 or WP_012157091.1 or WP_012157094.1 | -
KAS16: 3-hydroxy-myristoyl-ACP synthesis | Dodecanoyl-ACP (n-C12:0ACP) + 2 H+ + Malonyl-[acyl-carrier protein] + NADPH → (R)-3-Hydroxytetradecanoyl-[acyl-carrier protein] + Acyl carrier protein + CO2 + NADP+ | cytosol | - | (WP_012155721.1 and WP_012155722.1) or (WP_012155722.1 and WP_041411358.1) | -
MACPD: Malonyl-ACP decarboxylase | H+ + Malonyl-[acyl-carrier protein] → Acetyl-ACP + CO2 | cytosol | 4.1.1.87 | WP_012154944.1 or WP_012157091.1 or WP_012157094.1 or WP_041411358.1 | -
DASYN_EC: CDP-Diacylglycerol synthetase (Ecoli) | CTP + H+ + 0.02 Phosphatidate (E.coli) ⇌ Diphosphate + 0.02 CDPdiacylglycerol (E coli) | cytosol | - | WP_012156103.1 | -
PGSA_EC: Phosphatidylglycerol synthase (Ecoli) | Glycerol 3-phosphate + 0.02 CDPdiacylglycerol (E coli) ⇌ CMP + H+ + 0.02 Phosphatidylglycerophosphate (Ecoli) | cytosol | - | WP_012155195.1 | -
PGPP_EC: Phosphatidylglycerol phosphate phosphatase (Ecoli) | H2O + 0.02 Phosphatidylglycerophosphate (Ecoli) → Phosphate + 0.02 Phosphatidylglycerol (Ecoli) | cytosol | 3.1.3.27 | WP_012153623.1 or WP_012154423.1 | -
PSSA_EC: Phosphatidylserine syntase (Ecoli) | L-Serine + 0.02 CDPdiacylglycerol (E coli) ⇌ CMP + H+ + 0.02 Phosphatidylserine (Ecoli) | cytosol | - | WP_012155321.1 | -
PSD_EC: Phosphatidylserine decarboxylase (Ecoli) | H+ + 0.02 Phosphatidylserine (Ecoli) → CO2 + 0.02 Phosphatidylethanolamine (ecoli) | cytosol | 4.1.1.65 | WP_012156747.1 | -
ACACT1r: Acetyl-CoA C-acetyltransferase | 2 Acetyl-CoA ⇌ Acetoacetyl-CoA + CoA | cytosol | 2.3.1.9 | WP_012153294.1 or WP_012155377.1 or WP_012155397.1 or WP_012155406.1 or WP_012155825.1 | -
HACD1: 3-hydroxyacyl-CoA dehydrogenase (acetoacetyl-CoA) | Acetoacetyl-CoA + H+ + NADH ⇌ (S)-3-Hydroxybutanoyl-CoA + NAD+ | cytosol | 1.1.1.35 | WP_012153295.1 or WP_012155824.1 | -
HACD1i: 3-hydroxyacyl-CoA dehydrogenase (acetoacetyl-CoA) | (S)-3-Hydroxybutanoyl-CoA + NAD+ → Acetoacetyl-CoA + H+ + NADH | cytosol | 1.1.1.35 | WP_012153295.1 or WP_012155632.1 or WP_012155824.1 | -
KAT1: 3-ketoacyl-CoA thiolase | Acetoacetyl-CoA + CoA → 2 Acetyl-CoA | cytosol | 2.3.1.9 | WP_012153294.1 or WP_012155825.1 or WP_012156009.1 | -
ACACT2r: Acetyl-CoA C-acyltransferase (butanoyl-CoA) (r) | Acetyl-CoA + Butanoyl-CoA ⇌ 3-Oxohexanoyl-CoA + CoA | cytosol | 2.3.1.9 | WP_012153294.1 or WP_012155825.1 | -
HACD2: 3-hydroxyacyl-CoA dehydrogenase (3-oxohexanoyl-CoA) | 3-Oxohexanoyl-CoA + H+ + NADH ⇌ (S)-3-Hydroxyhexanoyl-CoA + NAD+ | cytosol | 1.1.1.35 | WP_012153295.1 or WP_012155824.1 | -
HACD2i: 3-hydroxyacyl-CoA dehydrogenase (3-oxohexanoyl-CoA) | (S)-3-Hydroxyhexanoyl-CoA + NAD+ → 3-Oxohexanoyl-CoA + H+ + NADH | cytosol | 1.1.1.35 | WP_012153295.1 or WP_012155632.1 or WP_012155824.1 | -
ACACT3r: Acetyl-CoA C-acyltransferase (hexanoyl-CoA) (r) | Acetyl-CoA + Hexanoyl-CoA (n-C6:0CoA) ⇌ 3-Oxooctanoyl-CoA + CoA | cytosol | 2.3.1.9 | WP_012153294.1 or WP_012155825.1 | -
HACD3: 3-hydroxyacyl-CoA dehydrogenase (3-oxooctanoyl-CoA) | 3-Oxooctanoyl-CoA + H+ + NADH ⇌ (S)-3-Hydroxyoctanoyl-CoA + NAD+ | cytosol | 1.1.1.35 | WP_012153295.1 or WP_012155824.1 | -
HACD3i: 3-hydroxyacyl-CoA dehydrogenase (3-oxooctanoyl-CoA) | (S)-3-Hydroxyoctanoyl-CoA + NAD+ → 3-Oxooctanoyl-CoA + H+ + NADH | cytosol | 1.1.1.35 | WP_012153295.1 or WP_012155632.1 or WP_012155824.1 | -
ACACT4r: Acetyl-CoA C-acyltransferase (octanoyl-CoA) (r) | Acetyl-CoA + Octanoyl-CoA (n-C8:0CoA) ⇌ 3-Oxodecanoyl-CoA + CoA | cytosol | 2.3.1.9 | WP_012153294.1 or WP_012155825.1 | -
HACD4: 3-hydroxyacyl-CoA dehydrogenase (3-oxodecanoyl-CoA) | 3-Oxodecanoyl-CoA + H+ + NADH ⇌ (S)-3-Hydroxydecanoyl-CoA + NAD+ | cytosol | 1.1.1.35 | WP_012153295.1 or WP_012155824.1 | -
ECOAH4: 3-hydroxyacyl-CoA dehydratase (3-hydroxydecanoyl-CoA) | (S)-3-Hydroxydecanoyl-CoA ⇌ Trans-Dec-2-enoyl-CoA + H2O | cytosol | 4.2.1.74 | WP_012153295.1 or WP_012155372.1 or WP_012155824.1 or WP_012156006.1 or WP_041411468.1 | -
ACOAD4f: Acyl-CoA dehydrogenase (decanoyl-CoA) | Decanoyl-CoA (n-C10:0CoA) + FAD ⇌ Trans-Dec-2-enoyl-CoA + FADH2 | cytosol | 1.3.99.3 | WP_012155095.1 or WP_012155378.1 or WP_012155411.1 or WP_012155572.1 or WP_012155627.1 or WP_012156007.1 or WP_012157227.1 | -
HACD4i: 3-hydroxyacyl-CoA dehydrogenase (3-oxodecanoyl-CoA) | (S)-3-Hydroxydecanoyl-CoA + NAD+ → 3-Oxodecanoyl-CoA + H+ + NADH | cytosol | 1.1.1.35 | WP_012153295.1 or WP_012155632.1 or WP_012155824.1 | -
ACACT6r: Acetyl-CoA C-acyltransferase (dodecanoyl-CoA) (r) | Acetyl-CoA + Dodecanoyl-CoA (n-C12:0CoA) ⇌ 3-Oxotetradecanoyl-CoA + CoA | cytosol | 2.3.1.9 | WP_012153294.1 or WP_012155825.1 | -
HACD6: 3-hydroxyacyl-CoA dehydrogenase (3-oxotetradecanoyl-CoA) | 3-Oxotetradecanoyl-CoA + H+ + NADH ⇌ (S)-3-Hydroxytetradecanoyl-CoA + NAD+ | cytosol | 1.1.1.35 | WP_012153295.1 or WP_012155824.1 | -
HACD6i: 3-hydroxyacyl-CoA dehydrogenase (3-oxotetradecanoyl-CoA) | (S)-3-Hydroxytetradecanoyl-CoA + NAD+ → 3-Oxotetradecanoyl-CoA + H+ + NADH | cytosol | 1.1.1.35 | WP_012153295.1 or WP_012155632.1 or WP_012155824.1 | -
ACACT7r: Acetyl-CoA C-acyltransferase (tetradecanoyl-CoA) (r) | Acetyl-CoA + Tetradecanoyl-CoA (n-C14:0CoA) ⇌ 3-Oxohexadecanoyl-CoA + CoA | cytosol | 2.3.1.9 | WP_012153294.1 or WP_012155825.1 | -
HACD7: 3-hydroxyacyl-CoA dehydrogenase (3-oxohexadecanoyl-CoA) | 3-Oxohexadecanoyl-CoA + H+ + NADH ⇌ (S)-3-Hydroxyhexadecanoyl-CoA + NAD+ | cytosol | 1.1.1.35 | WP_012153295.1 or WP_012155824.1 | -
HACD7i: 3-hydroxyacyl-CoA dehydrogenase (3-oxohexadecanoyl-CoA) | (S)-3-Hydroxyhexadecanoyl-CoA + NAD+ → 3-Oxohexadecanoyl-CoA + H+ + NADH | cytosol | 1.1.1.35 | WP_012153295.1 or WP_012155632.1 or WP_012155824.1 | -
ACACT8r: Acetyl-CoA acyltransferase (hexadecanoyl-CoA), (r) | 3-Oxooctadecanoyl-CoA + CoA ⇌ Acetyl-CoA + Palmitoyl-CoA (n-C16:0CoA) | cytosol | - | WP_012153294.1 or WP_012155825.1 | -
ACCOAC: Acetyl-CoA carboxylase | Acetyl-CoA + ATP + Bicarbonate → ADP + H+ + Malonyl-CoA + Phosphate | cytosol | 6.4.1.2 | - | -
ACACT5r: Acetyl-CoA C-acyltransferase (decanoyl-CoA) (r) | 3-Oxododecanoyl-CoA + CoA → Acetyl-CoA + Decanoyl-CoA (n-C10:0CoA) | cytosol | 2.3.1.9 | WP_012153294.1 or WP_012155825.1 | -
HACD5: 3-hydroxyacyl-CoA dehydrogenase (3-oxododecanoyl-CoA) | 3-Oxododecanoyl-CoA + H+ + NADH ⇌ (S)-3-Hydroxydodecanoyl-CoA + NAD+ | cytosol | 1.1.1.35 | WP_012153295.1 or WP_012155824.1 | -
HACD5i: 3-hydroxyacyl-CoA dehydrogenase (3-oxododecanoyl-CoA) | (S)-3-Hydroxydodecanoyl-CoA + NAD+ → 3-Oxododecanoyl-CoA + H+ + NADH | cytosol | 1.1.1.35 | WP_012153295.1 or WP_012155632.1 or WP_012155824.1 | -
HACD8: 3-hydroxyacyl-CoA dehydrogenase (3-oxooctadecanoyl-CoA), peroxisomal | 3-Oxooctadecanoyl-CoA + H+ + NADH ⇌ (S)-3-Hydroxyoctadecanoyl-CoA + NAD+ | cytosol | 1.1.1.35 | WP_012153295.1 or WP_012155824.1 | -
HACD8i: 3-hydroxyacyl-CoA dehydrogenase (3-oxooctadecanoyl-CoA) | (S)-3-Hydroxyoctadecanoyl-CoA + NAD+ → 3-Oxooctadecanoyl-CoA + H+ + NADH | cytosol | 1.1.1.35 | WP_012153295.1 or WP_012155632.1 or WP_012155824.1 | -

Genes: WP_012153294.1, WP_012155377.1, WP_012155397.1, WP_012155406.1, WP_012155825.1, WP_012155095.1, WP_012155378.1, WP_012155411.1, WP_012155572.1, WP_012155627.1, WP_012156007.1, WP_012157227.1, WP_012154944.1, WP_012155724.1, WP_012157091.1, WP_012157094.1, WP_041411358.1, WP_011496723.1, WP_012153295.1, WP_012155372.1, WP_012155632.1, WP_012156006.1, WP_041411468.1, WP_012156103.1, WP_012155824.1, WP_012155721.1, WP_012155722.1, WP_012156009.1, WP_012155723.1, WP_012156906.1, WP_012157186.1, WP_012153623.1, WP_012154423.1, WP_012155195.1, WP_012156747.1, WP_012155321.1